Pathway: O-Antigen repeat unit biosynthesis - Stieleria magnilauensis
KEGG pathway smae00542
Organism: Stieleria magnilauensis (Prokaryotes > Bacteria > Planctomycetota > Stieleria)
The steps and any description are KEGG's general ones. This genome's genes are matched to them by orthology.
Only part of this genome's gene assignments is listed here.
Class: Metabolism > Glycan biosynthesis and metabolism

O-antigen is a repetitive glycan polymer synthesized as the most variable part in the lipopolysaccharide (LPS) biosynthesis (map00541). Structural diversity of O-antigen repeat units results from genetic diversity as summarized here for completely sequenced Escherichia coli genomes, many of which are for pathogenic strains.

## Genes
  TBK1r_03880: WecA-like glycosyltransferase [K02851; EC 2.7.8.33, 2.7.8.35]
